Molybdopterin biosynthesis in Halohasta litchfieldiae tADL

Genome GCF_002788215.1 (Euryarchaeota); 9 of 12 orthologous groups present.

- MoaA, GTP 3',8-cyclase MoaA (COG2896; EC 4.1.99.22): HALTADL_RS13535 (WP_089672649.1, 338 aa)
  GTP + AH2 + S-adenosyl-L-methionine = (8S)-3',8-cyclo-7,8-dihydroguanosine 5'-triphosphate + 5'-deoxyadenosine + L-methionine + A + H(+)
- MoaC, Molybdenum cofactor biosynthesis enzyme MoaC (COG0315; EC 4.6.1.17): HALTADL_RS10930 (WP_089672940.1, 164 aa)
  (8S)-3',8-cyclo-7,8-dihydroguanosine 5'-triphosphate = cyclic pyranopterin phosphate + diphosphate
- MoaE, Molybdopterin synthase catalytic subunit MoaE (COG0314; EC 2.8.1.12): HALTADL_RS05660 (WP_089671189.1, 270 aa)
  2 [molybdopterin-synthase sulfur-carrier protein]-C-terminal-Gly-aminoethanethioate + cyclic pyranopterin phosphate + H2O = molybdopterin + 2 [molybdopterin-synthase sulfur-carrier protein]-C-terminal Gly-Gly + 2 H(+)
- MoaD, Molybdopterin synthase sulfur carrier subunit MoaD (COG1977; EC 2.8.1.12): HALTADL_RS02045 (WP_089673101.1, 88 aa), HALTADL_RS12270 (WP_089671031.1, 92 aa)
  2 [molybdopterin-synthase sulfur-carrier protein]-C-terminal-Gly-aminoethanethioate + cyclic pyranopterin phosphate + H2O = molybdopterin + 2 [molybdopterin-synthase sulfur-carrier protein]-C-terminal Gly-Gly + 2 H(+)
- MobA, Molybdopterin-guanine dinucleotide biosynthesis protein A (COG0746; EC 2.7.7.77): HALTADL_RS16395 (WP_089673611.1, 212 aa)
  Mo-molybdopterin + GTP + H(+) = Mo-molybdopterin guanine dinucleotide + diphosphate
- MobB, Molybdopterin-guanine dinucleotide biosynthesis adapter protein (COG1763): HALTADL_RS03605 (WP_089672833.1, 155 aa)
- ThiF, Molybdopterin biosynthesis adenylyltransferase (COG0476; EC 2.7.7.80): HALTADL_RS08245 (WP_089670761.1, 278 aa)
  [molybdopterin-synthase sulfur-carrier protein]-C-terminal Gly-Gly + ATP + H(+) = [molybdopterin-synthase sulfur-carrier protein]-C-terminal Gly-Gly-AMP + diphosphate
- MoeA, Molybdopterin Mo-transferase (COG0303; EC 2.10.1.1): HALTADL_RS03530 (WP_089672848.1, 639 aa), HALTADL_RS03535 (WP_089672847.1, 410 aa)
  adenylyl-molybdopterin + molybdate = Mo-molybdopterin + AMP + H(+)
- MoaB, Molybdopterin adenylyltransferase MoaB/MogA (COG0521; EC 2.7.7.75): HALTADL_RS16660 (WP_089673475.1, 196 aa)
  molybdopterin + ATP + H(+) = adenylyl-molybdopterin + diphosphate
Not found in this genome: ModA (COG0725), ModB (COG4149), ModC (COG4148)
